Pathway: Penicillin and cephalosporin biosynthesis - Gimesia alba
KEGG pathway gaz00311
Organism: Gimesia alba (Prokaryotes > Bacteria > Planctomycetota > Gimesia)
Projected from a reference pathway through KEGG orthologs, so not all of it need apply to this organism.
Only part of this genome's gene assignments is listed here.
Class: Metabolism > Biosynthesis of other secondary metabolites

Penicillins (Penams) and cephalosporins (cephems) are beta-lactam antibiotics containing 6-aminopenicillanate (6-APA) and 7-aminocephalosporanate (7-ACA) nuclei, respectively. 6-APA and 7-ACA are key intermediates for a variety of semisynthetic penicillin and cephalosporin derivatives. Penicillins are produced only by fungi, while cephalosporins (including cephamycins) are produced by fungi and bacteria. Both antibiotics are synthesized from L-2-aminoadipate, L-cysteine and L-valine through a common pathway. It starts with the condensation of these three amino acids by the non-ribosomal peptide synthetase to form the tripeptide delta-(L-2-aminoadipyl)-L-cysteinyl-D-valine (ACV). The linear ACV tripeptide is then converted to bicyclic isopenicillin N by isopenicillin N synthase, in which the beta-lactam ring is formed. Isopenicillin N is the branch point of penicillin and cephalosporin pathways.

Genes
  Pan241w_03570: Acyl-coenzyme A:6-aminopenicillanic acid acyl-transferase [K19200]
